Pathway: Lipopolysaccharide biosynthesis - Flavobacterium cyclinae
KEGG pathway fcc00540
Organism: Flavobacterium cyclinae (Prokaryotes > Bacteria > Bacteroidota > Flavobacterium)
Genes are placed on KEGG's reference pathway by orthology. The organism may not use every step.
Class: Metabolism > Glycan biosynthesis and metabolism

KDO2-lipid A biosynthesis, Raetz pathway, LpxL-LpxM type (module M00060, partly present):
Step 1: UDP-N-acetyl-alpha-D-glucosamine => UDP-3-O-(3-hydroxytetradecanoyl)-N-acetylglucosamine. (3R)-3-Hydroxytetradecanoyl-[acyl-carrier protein] + UDP-N-acetyl-alpha-D-glucosamine <=> Acyl-carrier protein + UDP-3-O-(3-hydroxytetradecanoyl)-N-acetylglucosamine (R04567, EC 2.3.1.129). Catalysed by UDP-N-acetylglucosamine acyltransferase: lpxA (LOS86_08480).
Step 2: UDP-3-O-(3-hydroxytetradecanoyl)-N-acetylglucosamine => UDP-3-O-(3-hydroxytetradecanoyl)-D-glucosamine. UDP-3-O-(3-hydroxytetradecanoyl)-N-acetylglucosamine + H2O <=> UDP-3-O-(3-hydroxytetradecanoyl)-D-glucosamine + Acetate (R04587, EC 3.5.1.108). Catalysed by UDP-3-O-[3-hydroxymyristoyl] N-acetylglucosamine deacetylase / 3-hydroxyacyl-[acyl-carrier-protein] dehydratase: LOS86_08485.
Step 3: UDP-3-O-(3-hydroxytetradecanoyl)-D-glucosamine => UDP-2,3-bis(3-hydroxytetradecanoyl)glucosamine. UDP-3-O-(3-hydroxytetradecanoyl)-D-glucosamine + (3R)-3-Hydroxytetradecanoyl-[acyl-carrier protein] <=> UDP-2,3-bis(3-hydroxytetradecanoyl)glucosamine + Acyl-carrier protein (R04550, EC 2.3.1.191). Catalysed by UDP-3-O-[3-hydroxymyristoyl] glucosamine N-acyltransferase: LOS86_08470, lpxD (LOS86_08490).
Step 4: UDP-2,3-bis(3-hydroxytetradecanoyl)glucosamine => Lipid X. UDP-2,3-bis(3-hydroxytetradecanoyl)glucosamine + H2O <=> UMP + Lipid X (R04549, EC 3.6.1.54). Catalysed by UDP-2,3-diacylglucosamine hydrolase: LOS86_12870.
Step 5: UDP-2,3-bis(3-hydroxytetradecanoyl)glucosamine + Lipid X => Lipid A disaccharide. UDP-2,3-bis(3-hydroxytetradecanoyl)glucosamine + Lipid X <=> UDP + Lipid A disaccharide (R04606, EC 2.4.1.182). Catalysed by lipid-A-disaccharide synthase: lpxB (LOS86_12395).
Step 6: Lipid A disaccharide => 2,3,2'3'-Tetrakis(3-hydroxytetradecanoyl)-D-glucosaminyl-1,6-beta-D-glucosamine 1,4'-bisphosphate. ATP + Lipid A disaccharide <=> ADP + 2,3,2'3'-Tetrakis(3-hydroxytetradecanoyl)-D-glucosaminyl-1,6-beta-D-glucosamine 1,4'-bisphosphate (R04657, EC 2.7.1.130). Catalysed by tetraacyldisaccharide 4'-kinase: lpxK (LOS86_03670).
Step 7: 2,3,2'3'-Tetrakis(3-hydroxytetradecanoyl)-D-glucosaminyl-1,6-beta-D-glucosamine 1,4'-bisphosphate => 3-Deoxy-D-manno-octulosonyl-lipid IV(A). 2,3,2'3'-Tetrakis(3-hydroxytetradecanoyl)-D-glucosaminyl-1,6-beta-D-glucosamine 1,4'-bisphosphate + CMP-3-deoxy-D-manno-octulosonate <=> 3-Deoxy-D-manno-octulosonyl-lipid IV(A) + CMP (R04658, EC 2.4.99.12). Catalysed by 3-deoxy-D-manno-octulosonic-acid transferase: LOS86_02320.
Step 8: 3-Deoxy-D-manno-octulosonyl-lipid IV(A) => KDO2-lipid IVA. 3-Deoxy-D-manno-octulosonyl-lipid IV(A) + CMP-3-deoxy-D-manno-octulosonate <=> KDO2-lipid IVA + CMP (R05074, EC 2.4.99.13). Catalysed by 3-deoxy-D-manno-octulosonic-acid transferase: LOS86_02320.
Step 9: KDO2-lipid IVA => Lauroyl-KDO2-lipid IV(A). Dodecanoyl-[acyl-carrier protein] + KDO2-lipid IVA <=> Lauroyl-KDO2-lipid IV(A) + Acyl-carrier protein (R05146, EC 2.3.1.241). Catalysed by Kdo2-lipid IVA lauroyltransferase/acyltransferase: LOS86_05420.
Step 10: Lauroyl-KDO2-lipid IV(A) => KDO2-lipid A. Reaction R05075. No gene is listed for this step.

Further reactions:
D-Arabinose 5-phosphate => 3-Deoxy-D-manno-octulosonate 8-phosphate. 3-Deoxy-D-manno-octulosonate 8-phosphate + Orthophosphate <=> Phosphoenolpyruvate + D-Arabinose 5-phosphate + H2O (R03254, EC 2.5.1.55). Catalysed by 2-dehydro-3-deoxyphosphooctonate aldolase (KDO 8-P synthase): kdsA (LOS86_08740).
3-Deoxy-D-manno-octulosonate 8-phosphate => 3-Deoxy-D-manno-octulosonate. 3-Deoxy-D-manno-octulosonate 8-phosphate + H2O <=> 3-Deoxy-D-manno-octulosonate + Orthophosphate (R03350, EC 3.1.3.45). Catalysed by 3-deoxy-D-manno-octulosonate 8-phosphate phosphatase (KDO 8-P phosphatase): LOS86_06000.
3-Deoxy-D-manno-octulosonate => CMP-3-deoxy-D-manno-octulosonate. CTP + 3-Deoxy-D-manno-octulosonate <=> Diphosphate + CMP-3-deoxy-D-manno-octulosonate (R03351, EC 2.7.7.38). Catalysed by 3-deoxy-manno-octulosonate cytidylyltransferase (CMP-KDO synthetase): kdsB (LOS86_08155).
Octadecanoyl-[acyl-carrier protein] + H. pylori KDO2-lipid IVA <=> Stearoyl-KDO2-lipid IVA + Acyl-carrier protein (R12193, EC 2.3.1.-). Catalysed by Kdo2-lipid IVA lauroyltransferase/acyltransferase: LOS86_05420.
D-Arabinose 5-phosphate <=> D-Ribulose 5-phosphate (R01530, EC 5.3.1.13). Catalysed by arabinose-5-phosphate isomerase: LOS86_10945.
3-Deoxy-D-manno-octulosonyl-lipid IV(A) + CMP-3-deoxy-D-manno-octulosonate <=> Di[3-deoxy-D-manno-octulosonyl]-lipid IV(A) + CMP (R06285, EC 2.4.99.13). Catalysed by 3-deoxy-D-manno-octulosonic-acid transferase: LOS86_02320.
